# PH01000423G0070 targets

Organism: Phyllostachys heterocycla
Source: PlantRegMap
Method: promoter motif matches that lie in conserved elements or pass the FunTFBS conservation filter

Targets with a functional binding site (FunTFBS) (8):
PH01000009G3360, PH01000235G0970, PH01000372G0290, PH01001208G0160, PH01001689G0020, PH01002595G0200, PH01003571G0060, PH01003751G0100

Targets with a motif in a conserved element (23):
PH01000002G1660, PH01000002G4250, PH01000011G1530, PH01000012G2620, PH01000021G1350, PH01000049G0260, PH01000058G0390, PH01000300G0800, PH01000343G0910, PH01000352G0610, PH01000410G0620, PH01000536G0630, PH01000543G0340, PH01001214G0510, PH01001634G0120, PH01001634G0130, PH01001846G0020, PH01002176G0130, PH01002265G0100, PH01002324G0120, PH01002736G0210, PH01003456G0170, PH01004589G0020
